Organism: Rheinheimera pacifica. Proteins placed by automatic annotation (unreviewed entries).

Sub-pathway: N-formimidoyl-L-glutamate from L-histidine
Step 1 of 3: histidine ammonia-lyase (EC 4.3.1.3). Genes: hutH (SAMN05660691_01722, A0A1H6LI17)
  L-histidine = trans-urocanate + NH4(+) [RHEA:21232]
Step 2 of 3: urocanate hydratase (EC 4.2.1.49). Genes: hutU (SAMN05660691_01721, A0A1H6LDL2)
  4-imidazolone-5-propanoate = trans-urocanate + H2O [RHEA:13101]
Step 3 of 3: imidazolonepropionase (EC 3.5.2.7). Genes: hutI (SAMN05660691_01719, A0A1H6L6S3)
  4-imidazolone-5-propanoate + H2O = N-formimidoyl-L-glutamate [RHEA:23660]

Pathway: L-histidine degradation into L-glutamate (amino-acid degradation) in Rheinheimera pacifica.
